Pathway: Teichoic acid biosynthesis - Halothece sp. PCC 7418
KEGG pathway hao00552
Organism: Halothece sp. PCC 7418 (Prokaryotes > Bacteria > Cyanobacteriota > Halothece)
Projected from a reference pathway through KEGG orthologs, so not all of it need apply to this organism.
Class: Metabolism > Glycan biosynthesis and metabolism

Reactions
di-trans,poly-cis-Undecaprenyl diphosphate => di-trans,poly-cis-Undecaprenyl phosphate. di-trans,poly-cis-Undecaprenyl diphosphate + H2O <=> di-trans,poly-cis-Undecaprenyl phosphate + Orthophosphate (R05627, EC 3.6.1.27). Catalysed by undecaprenyl-diphosphatase: PCC7418_3661.
UDP-N-acetyl-D-glucosamine + di-trans,poly-cis-Undecaprenyl phosphate => N-Acetyl-alpha-D-glucosaminyl-diphospho-ditrans,octacis-undecaprenol. UDP-N-acetyl-D-glucosamine + di-trans,poly-cis-Undecaprenyl phosphate <=> N-Acetyl-alpha-D-glucosaminyl-diphospho-ditrans,octacis-undecaprenol + UMP (R12859, EC 2.7.8.33). Catalysed by UDP-GlcNAc:undecaprenyl-phosphate/decaprenyl-phosphate GlcNAc-1-phosphate transferase: PCC7418_1526.
N-Acetyl-alpha-D-glucosaminyl-diphospho-ditrans,octacis-undecaprenol + UDP-N-acetyl-D-mannosamine => N-Acetyl-beta-D-mannosaminyl-(1->4)-N-acetyl-alpha-D-glucosaminyl-diphospho-ditrans,octacis-undecaprenol. UDP-N-acetyl-D-mannosamine + N-Acetyl-alpha-D-glucosaminyl-diphospho-ditrans,octacis-undecaprenol <=> N-Acetyl-beta-D-mannosaminyl-(1->4)-N-acetyl-alpha-D-glucosaminyl-diphospho-ditrans,octacis-undecaprenol + UDP (R06129, EC 2.4.1.187). Catalysed by N-acetylglucosaminyldiphosphoundecaprenol N-acetyl-beta-D-mannosaminyltransferase: PCC7418_2288, PCC7418_1895, PCC7418_3698.

Other genes on the map
PCC7418_2917: transcriptional attenuator, LytR family [K01005; EC 2.7.8.-]
